Phenylalanine metabolism - Roseomonas sp. FDAARGOS_362
KEGG pathway ros00360
Organism: Roseomonas sp. FDAARGOS_362 (Prokaryotes > Bacteria > Alphaproteobacteria > Roseomonas)
The steps and any description are KEGG's general ones. This genome's genes are matched to them by orthology.
Class: Metabolism > Amino acid metabolism

Phenylacetate degradation, phenylaxetate => acetyl-CoA/succinyl-CoA (module M00878, partly present)
(1) Phenylacetic acid => Phenylacetyl-CoA. ATP + Phenylacetic acid + CoA <=> AMP + Diphosphate + Phenylacetyl-CoA (R02539, EC 6.2.1.30). Catalysed by phenylacetate-CoA ligase: paaF (CTJ15_16090).
(2) Phenylacetyl-CoA => 2-(1,2-Epoxy-1,2-dihydrophenyl)acetyl-CoA. Phenylacetyl-CoA + Oxygen + NADPH + H+ <=> 2-(1,2-Epoxy-1,2-dihydrophenyl)acetyl-CoA + H2O + NADP+ (R09838, EC 1.14.13.149). Catalysed by ring-1,2-phenylacetyl-CoA epoxidase subunit PaaA: CTJ15_16120; ring-1,2-phenylacetyl-CoA epoxidase subunit PaaB: CTJ15_16115; ring-1,2-phenylacetyl-CoA epoxidase subunit PaaC: paaI (CTJ15_16110); ring-1,2-phenylacetyl-CoA epoxidase subunit PaaD: paaJ (CTJ15_16105); ring-1,2-phenylacetyl-CoA epoxidase subunit PaaE: CTJ15_16100.
(3) 2-(1,2-Epoxy-1,2-dihydrophenyl)acetyl-CoA <=> 2-Oxepin-2(3H)-ylideneacetyl-CoA (R09837, EC 5.3.3.18). Catalysed by 2-(1,2-epoxy-1,2-dihydrophenyl)acetyl-CoA isomerase: CTJ15_16085.
(4) 2-Oxepin-2(3H)-ylideneacetyl-CoA => 3-Oxo-5,6-dehydrosuberyl-CoA semialdehyde. 2-Oxepin-2(3H)-ylideneacetyl-CoA + H2O <=> 3-Oxo-5,6-dehydrosuberyl-CoA semialdehyde (R09836, EC 3.3.2.12). Catalysed by oxepin-CoA hydrolase / 3-oxo-5,6-dehydrosuberyl-CoA semialdehyde dehydrogenase: CTJ15_16080.
(5) 3-Oxo-5,6-dehydrosuberyl-CoA semialdehyde => 3-Oxo-5,6-dehydrosuberyl-CoA. 3-Oxo-5,6-dehydrosuberyl-CoA semialdehyde + NADP+ + H2O <=> 3-Oxo-5,6-dehydrosuberyl-CoA + NADPH + H+ (R09820, EC 1.2.1.91). Catalysed by oxepin-CoA hydrolase / 3-oxo-5,6-dehydrosuberyl-CoA semialdehyde dehydrogenase: CTJ15_16080.
(6) 3-Oxo-5,6-dehydrosuberyl-CoA => 5-Carboxy-2-pentenoyl-CoA. 3-Oxo-5,6-dehydrosuberyl-CoA + CoA <=> 5-Carboxy-2-pentenoyl-CoA + Acetyl-CoA (R09839, EC 2.3.1.223). Catalysed by 2-(1,2-epoxy-1,2-dihydrophenyl)acetyl-CoA isomerase: CTJ15_16085.
(7) 5-Carboxy-2-pentenoyl-CoA => (3S)-3-Hydroxyadipyl-CoA. 5-Carboxy-2-pentenoyl-CoA + H2O <=> (3S)-3-Hydroxyadipyl-CoA (R06942, EC 4.2.1.17). Catalysed by enoyl-CoA hydratase: CTJ15_05275.
(8) (3S)-3-Hydroxyadipyl-CoA => 3-Oxoadipyl-CoA. (3S)-3-Hydroxyadipyl-CoA + NAD+ <=> 3-Oxoadipyl-CoA + NADH + H+ (R06941, EC 1.1.1.157). Catalysed by 3-hydroxybutyryl-CoA dehydrogenase: CTJ15_13335.
(9) 3-Oxoadipyl-CoA => Succinyl-CoA. Reaction R00829. No gene is listed for this step.

Further reactions
  trans-3-Hydroxycinnamate => trans-2,3-Dihydroxycinnamate. trans-3-Hydroxycinnamate + Oxygen + NADH + H+ <=> trans-2,3-Dihydroxycinnamate + H2O + NAD+ (R06787, EC 1.14.13.127). Catalysed by 3-(3-hydroxy-phenyl)propionate hydroxylase: CTJ15_14105.
  2-Hydroxy-2,4-pentadienoate => 4-Hydroxy-2-oxopentanoate. 2-Hydroxy-2,4-pentadienoate + H2O <=> 4-Hydroxy-2-oxopentanoate (R02601, EC 4.2.1.80). Catalysed by 2-keto-4-pentenoate hydratase: CTJ15_15020, CTJ15_07105.
  3-(3-Hydroxyphenyl)propanoic acid => 3-(2,3-Dihydroxyphenyl)propanoate. 3-(3-Hydroxyphenyl)propanoic acid + Oxygen + NADH + H+ <=> 3-(2,3-Dihydroxyphenyl)propanoate + H2O + NAD+ (R06786, EC 1.14.13.127). Catalysed by 3-(3-hydroxy-phenyl)propionate hydroxylase: CTJ15_14105.
  Phenylacetyl-CoA => Phenylacetic acid. Phenylacetyl-CoA + H2O <=> Phenylacetic acid + CoA (R09840, EC 3.1.2.-). Catalysed by acyl-CoA thioesterase: paaD (CTJ15_16130).
  Phenyllactate <=> Phenylpyruvate. Phenyllactate + NAD+ <=> Phenylpyruvate + NADH + H+ (R01370, EC 1.1.1.237). Catalysed by hydroxycarboxylate dehydrogenase B: CTJ15_11105.
  Phenylpyruvate <=> L-Phenylalanine. L-Phenylalanine + 2-Oxoglutarate <=> Phenylpyruvate + L-Glutamate (R00694, EC 2.6.1.1, 2.6.1.9). Catalysed by aspartate aminotransferase: CTJ15_06150, CTJ15_06155; histidinol-phosphate aminotransferase: CTJ15_17280.
  D-Phenylalanine => Phenylpyruvate. D-Phenylalanine + H2O + Quinone <=> Phenylpyruvate + Ammonia + Hydroquinone (R01374, EC 1.4.5.1). Catalysed by D-amino-acid dehydrogenase: CTJ15_18595, CTJ15_20570, CTJ15_20285, CTJ15_15185.
  Phenylpyruvate => 2-Hydroxyphenylacetate. Phenylpyruvate + Oxygen <=> 2-Hydroxyphenylacetate + CO2 (R01372, EC 1.13.11.27). Catalysed by 4-hydroxyphenylpyruvate dioxygenase: hppD (CTJ15_16875).
  D-Phenylalanine <=> Phenylpyruvate. D-Phenylalanine + 2-Oxoglutarate <=> Phenylpyruvate + D-Glutamate (R01582, EC 2.6.1.21). Catalysed by D-alanine transaminase: CTJ15_08980.
  2-Phenylacetamide => Phenylacetic acid. 2-Phenylacetamide + H2O <=> Phenylacetic acid + Ammonia (R02540, EC 3.5.1.4). Catalysed by amidase: CTJ15_18215, CTJ15_11545, CTJ15_11535.
  Phenyllactate <=> Phenylpyruvate. Phenyllactate + NADP+ <=> Phenylpyruvate + NADPH + H+ (R01371, EC 1.1.1.237). Catalysed by hydroxycarboxylate dehydrogenase B: CTJ15_11105.
